Pathway: Phenylalanine, tyrosine and tryptophan biosynthesis - Legionella fallonii
KEGG pathway lfa00400
Organism: Legionella fallonii (Prokaryotes > Bacteria > other Gammaproteobacteria > Legionella)
Derived from the reference map by orthology, which does not show that the pathway is active here.
Class: Metabolism > Amino acid metabolism

[Shikimate pathway, phosphoenolpyruvate + erythrose-4P => chorismate (module M00022, complete in this genome)]
Step 1: Phosphoenolpyruvate + D-Erythrose 4-phosphate => 2-Dehydro-3-deoxy-D-arabino-heptonate 7-phosphate. Phosphoenolpyruvate + D-Erythrose 4-phosphate + H2O <=> 2-Dehydro-3-deoxy-D-arabino-heptonate 7-phosphate + Orthophosphate (R01826, EC 2.5.1.54). Catalysed by 3-deoxy-7-phosphoheptulonate synthase: DHS (LFA_2229).
Step 2: 2-Dehydro-3-deoxy-D-arabino-heptonate 7-phosphate => 3-Dehydroquinate. 2-Dehydro-3-deoxy-D-arabino-heptonate 7-phosphate <=> 3-Dehydroquinate + Orthophosphate (R03083, EC 4.2.3.4). Catalysed by 3-dehydroquinate synthase: aroB (LFA_1010).
Step 3: 3-Dehydroquinate <=> 3-Dehydroshikimate. 3-Dehydroquinate <=> 3-Dehydroshikimate + H2O (R03084, EC 4.2.1.10). Catalysed by 3-dehydroquinate dehydratase II: aroQ (LFA_2658).
Step 4: 3-Dehydroshikimate <=> Shikimate. Shikimate + NADP+ <=> 3-Dehydroshikimate + NADPH + H+ (R02413, EC 1.1.1.25). Catalysed by shikimate dehydrogenase: aroE (LFA_3516).
Step 5: Shikimate => Shikimate 3-phosphate. ATP + Shikimate <=> ADP + Shikimate 3-phosphate (R02412, EC 2.7.1.71). Catalysed by shikimate kinase: aroK (LFA_1009), aroK (LFA_1794), aroK (LFA_2458), LFA_2459, aroK (LFA_2938), LFA_2939.
Step 6: Shikimate 3-phosphate <=> 5-O-(1-Carboxyvinyl)-3-phosphoshikimate. Phosphoenolpyruvate + Shikimate 3-phosphate <=> Orthophosphate + 5-O-(1-Carboxyvinyl)-3-phosphoshikimate (R03460, EC 2.5.1.19). Catalysed by 3-phosphoshikimate 1-carboxyvinyltransferase: aroA (LFA_1365).
Step 7: 5-O-(1-Carboxyvinyl)-3-phosphoshikimate => Chorismate. 5-O-(1-Carboxyvinyl)-3-phosphoshikimate <=> Chorismate + Orthophosphate (R01714, EC 4.2.3.5). Catalysed by chorismate synthase: aroC (LFA_2309).

[Tryptophan biosynthesis, chorismate => tryptophan (module M00023, complete in this genome)]
Step 1: Chorismate => Anthranilate. Chorismate + Ammonia <=> Anthranilate + Pyruvate + H2O (R00985, EC 4.1.3.27). Catalysed by anthranilate synthase component II: pabA (LFA_0882); anthranilate synthase: trpE(G (LFA_1768). Alternatively: Chorismate + L-Glutamine <=> Anthranilate + Pyruvate + L-Glutamate (R00986, EC 4.1.3.27). Catalysed by anthranilate synthase component II: pabA; anthranilate synthase: trpE(G.
Step 2: Anthranilate <=> N-(5-Phospho-D-ribosyl)anthranilate. N-(5-Phospho-D-ribosyl)anthranilate + Diphosphate <=> Anthranilate + 5-Phospho-alpha-D-ribose 1-diphosphate (R01073, EC 2.4.2.18). Catalysed by anthranilate phosphoribosyltransferase: trpD (LFA_0881).
Step 3: N-(5-Phospho-D-ribosyl)anthranilate <=> 1-(2-Carboxyphenylamino)-1-deoxy-D-ribulose 5-phosphate (R03509, EC 5.3.1.24). Catalysed by phosphoribosylanthranilate isomerase: trpF (LFA_1249).
Step 4: 1-(2-Carboxyphenylamino)-1-deoxy-D-ribulose 5-phosphate <=> Indoleglycerol phosphate. 1-(2-Carboxyphenylamino)-1-deoxy-D-ribulose 5-phosphate <=> Indoleglycerol phosphate + CO2 + H2O (R03508, EC 4.1.1.48). Catalysed by indole-3-glycerol phosphate synthase: trpC (LFA_0880).
Step 5: Indoleglycerol phosphate <=> L-Tryptophan. L-Serine + Indoleglycerol phosphate <=> L-Tryptophan + D-Glyceraldehyde 3-phosphate + H2O (R02722, EC 4.2.1.20). Catalysed by tryptophan synthase alpha chain: trpA (LFA_1251); tryptophan synthase beta chain: trpB (LFA_1250).

[Further reactions]
- Chorismate <=> Prephenate (R01715, EC 5.4.99.5). Catalysed by chorismate mutase: LFA_3019.
- Phenylpyruvate <=> L-Phenylalanine. L-Phenylalanine + 2-Oxoglutarate <=> Phenylpyruvate + L-Glutamate (R00694, EC 2.6.1.1, 2.6.1.9). Catalysed by aspartate aminotransferase: aspC (LFA_0094), LFA_0130; histidinol-phosphate aminotransferase: hisC (LFA_1152), hisC (LFA_2186).
- 3-(4-Hydroxyphenyl)pyruvate <=> L-Tyrosine. L-Tyrosine + 2-Oxoglutarate <=> 3-(4-Hydroxyphenyl)pyruvate + L-Glutamate (R00734, EC 2.6.1.1, 2.6.1.9). Catalysed by aspartate aminotransferase: aspC, LFA_0130; histidinol-phosphate aminotransferase: hisC.
- Indoleglycerol phosphate <=> Indole. Indoleglycerol phosphate <=> Indole + D-Glyceraldehyde 3-phosphate (R02340, EC 4.2.1.20). Catalysed by tryptophan synthase alpha chain: trpA; tryptophan synthase beta chain: trpB.
- Indole => L-Tryptophan. L-Serine + Indole <=> L-Tryptophan + H2O (R00674, EC 4.2.1.20). Catalysed by tryptophan synthase alpha chain: trpA; tryptophan synthase beta chain: trpB.
- L-Phenylalanine => L-Tyrosine. Tetrahydrobiopterin + L-Phenylalanine + Oxygen <=> Dihydrobiopterin + L-Tyrosine + H2O (R01795, EC 1.14.16.1). Catalysed by phenylalanine-4-hydroxylase: phhA (LFA_2589).

[Modules complete in this genome]
- Shikimate pathway, phosphoenolpyruvate + erythrose-4P => chorismate (M00022)
- Tryptophan biosynthesis, chorismate => tryptophan (M00023)
